Organism: Oryza sativa ssp. japonica
Source: MapMan bin assignment (PLAZA 5.0)

Genes assigned to this bin (2):
- LOC112936091 (diphosphomevalonate decarboxylase 2)
- LOC4328034 (diphosphomevalonate decarboxylase 2)

MapMan bin: Secondary metabolism > terpenoids > mevalonate pathway > mevalonate diphosphate decarboxylase
Identifier: 9.1.1.6
Parent bin: Secondary metabolism > terpenoids > mevalonate pathway
